MapMan bin: Coenzyme metabolism > tetrahydrofolate metabolism > dihydrofolate synthetase
Species: Phyllostachys edulis
Database: MapMan bin assignment (PLAZA 5.0)
Identifier: 7.5.4
Parent bin: Coenzyme metabolism > tetrahydrofolate metabolism

Genes assigned to this bin (1):
- PH02Gene18054
